Organism: Arabidopsis thaliana

Ligands in cell-cell communication lists:
SDD1: listed by PlantPhoneDB; from STRING

Receptor: GHR1
Protein name: LRR receptor-like serine/threonine-protein kinase GHR1